One subsystem of Gut microbiome atlas model msp_0489, a genome-scale metabolic model of unclassified Blautia (metagenomic species pangenome msp_0489): 16 reactions.
The model file names no subsystems; reactions are grouped by the subsystem or pathway that their identifiers have in BiGG, VMH, KEGG or MetaCyc, so a group may be only a fragment of its pathway.

reaction | equation | compartment | EC | gene rule | PMID
Hexosaminidase | H2O + Chitobiose => 2 N-Acetyl-D-glucosamine | cytosol | 3.2.1.52 | - | -
CTP:N-acylneuraminate cytidylyltransferase | CTP + Neu5Ac => PPi + CMP-N-acetylneuraminate | cytosol | 2.7.7.43 | - | -
D-Glucosamine 1-phosphate 1,6-phosphomutase | D-Glucosamine1-phosphate <=> D-Glucosamine phosphate | cytosol | 5.4.2.10, 5.4.2.2 | - | -
D-Glucosamine-6-phosphate ketol-isomerase(deaminating) | H2O + D-Glucosamine phosphate <=> NH3 + D-fructose-6-phosphate | cytosol | 3.5.99.6 | - | -
CDPglucose 4,6-hydro-lyase | CDP-glucose => H2O + CDP-4-dehydro-6-deoxy-D-glucose | cytosol | 4.2.1.45 | - | -
CDP-4-dehydro-3,6-dideoxy-D-glucose:NAD+ 3-oxydoreductase | NADH + H+ + CDP-4-dehydro-6-deoxy-D-glucose => H2O + NAD + CDP-4-dehydro-3,6-dideoxy-D-glucose | cytosol | 1.17.1.1 | - | -
CDP-4-dehydro-3,6-dideoxy-D-glucose:NADP+ 3-oxydoreductase | NADPH + H+ + CDP-4-dehydro-6-deoxy-D-glucose => H2O + NADP + CDP-4-dehydro-3,6-dideoxy-D-glucose | cytosol | 1.17.1.1 | - | -
CTP:N-acylneuraminate cytidylyltransferase | CTP + NeuNGc => PPi + CMP-NeuNGc | cytosol | 2.7.7.43 | - | -
Acetyl-CoA:D-glucosamine-1-phosphate N-acetyltransferase | Acetyl-CoA + D-Glucosamine1-phosphate => CoA + H+ + N-Acetyl-D-glucosamine1-phosphate | cytosol | 2.3.1.157, 2.3.1.4 | - | -
UTP:N-acetyl-alpha-D-glucosamine-1-phosphate uridylyltransferase | UTP + N-Acetyl-D-glucosamine1-phosphate <=> PPi + UDP-N-acetylglucosamine | cytosol | 2.7.7.23 | - | -
Phosphoenolpyruvate:UDP-N-acetyl-D-glucosamine | UDP-N-acetylglucosamine + Phosphoenolpyruvate <=> Phosphate + H+ + UDP-N-acetylglucosamine enolpyruvate | cytosol | 2.5.1.7 | - | -
UDP-N-acetylmuramate:NADP+ oxidoreductase | NADH + H+ + UDP-N-acetylglucosamine enolpyruvate => NAD + UDP-MurNAc | cytosol | 1.1.1.158 | - | -
UDP-N-acetylmuramate:NADP+ oxidoreductase | NADPH + H+ + UDP-N-acetylglucosamine enolpyruvate => NADP + UDP-MurNAc | cytosol | 1.1.1.158 | - | -
rxn07476 | Undecaprenylphosphate + UDP-L-Ara4FN <=> UDP + Undecaprenyl phosphate alpha-L-Ara4FN | cytosol | 2.7.8.- | - | -
N-acetylmuramate 6-phosphate hydrolase | H2O + MurNAc 6-phosphate => D-Lactate + N-Acetyl-D-glucosamine 6-phosphate | cytosol | 4.2.1.126 | - | -
N-Acetyl-D-glucosamine-6-phosphate amidohydrolase | H2O + N-Acetyl-D-glucosamine 6-phosphate => Acetate + D-Glucosamine phosphate | cytosol | 3.5.1.25 | - | -

Subsystem: Amino sugar and nucleotide sugar metabolism